Streptomycin biosynthesis - Orrella dioscoreae
KEGG pathway odi00521
Organism: Orrella dioscoreae (Prokaryotes > Bacteria > Betaproteobacteria > Orrella)
Derived from the reference map by orthology, which does not show that the pathway is active here.
Class: Metabolism > Biosynthesis of other secondary metabolites

dTDP-L-Rha biosynthesis, Glc-1P => dTDP-L-Rha (module M00793, complete in this genome)
(1) D-Glucose 1-phosphate => dTDP-glucose. dTTP + D-Glucose 1-phosphate <=> Diphosphate + dTDP-glucose (R02328, EC 2.7.7.24). Catalysed by glucose-1-phosphate thymidylyltransferase: ODI_R4331.
(2) dTDP-glucose => dTDP-4-oxo-6-deoxy-D-glucose. dTDP-glucose <=> dTDP-4-oxo-6-deoxy-D-glucose + H2O (R06513, EC 4.2.1.46). Catalysed by dTDP-glucose 4,6-dehydratase: ODI_R4339.
(3) dTDP-4-oxo-6-deoxy-D-glucose => dTDP-4-dehydro-beta-L-rhamnose. Reaction R06514. No gene is listed for this step.
(4) dTDP-4-dehydro-beta-L-rhamnose => dTDP-L-rhamnose. dTDP-L-rhamnose + NADP+ <=> dTDP-4-dehydro-beta-L-rhamnose + NADPH + H+ (R02777, EC 1.1.1.133). Catalysed by dTDP-4-dehydrorhamnose reductase: ODI_R0287.

Further reactions
- D-Glucose 1-phosphate <=> D-Glucose 6-phosphate (R08639, EC 5.4.2.2). Catalysed by phosphomannomutase / phosphoglucomutase: ODI_R3762.
- 1D-myo-Inositol 3-phosphate => myo-Inositol. 1D-myo-Inositol 3-phosphate + H2O <=> myo-Inositol + Orthophosphate (R01187, EC 3.1.3.25). Catalysed by myo-inositol-1(or 4)-monophosphatase: ODI_R0966, ODI_R3062.

Modules complete in this genome
- dTDP-L-Rha biosynthesis, Glc-1P => dTDP-L-Rha (M00793)
